Pathway: Other glycan degradation - Anolis sagrei ordinatus (Brown anole)
KEGG pathway asao00511
Organism: Anolis sagrei ordinatus (Brown anole) (Eukaryotes > Animals > Reptiles > Squamata)
Projected from a reference pathway through KEGG orthologs, so not all of it need apply to this organism.
Class: Metabolism > Glycan biosynthesis and metabolism

[Genes]
* NEU1 (132765260): sialidase-1 [K01186; EC 3.2.1.18]
* 132762576: LOW QUALITY PROTEIN: alpha-mannosidase 2C1-like [K01191; EC 3.2.1.24]
* MANBA (132776960): beta-mannosidase [K01192; EC 3.2.1.25]
* GBA1 (132764125): lysosomal acid glucosylceramidase [K01201; EC 3.2.1.45]
* 132764137: lysosomal acid glucosylceramidase-like [K01201; EC 3.2.1.45]
* 132764528: lysosomal acid glucosylceramidase-like [K01201; EC 3.2.1.45]
* 132764607: lysosomal acid glucosylceramidase-like [K01201; EC 3.2.1.45]
* FUCA2 (132761021): plasma alpha-L-fucosidase isoform X1 [K01206; EC 3.2.1.51]
* FUCA1 (132780517): tissue alpha-L-fucosidase [K01206; EC 3.2.1.51]
* ENGASE (132768451): cytosolic endo-beta-N-acetylglucosaminidase isoform X1 [K01227; EC 3.2.1.96]
* AGA (132776717): N(4)-(beta-N-acetylglucosaminyl)-L-asparaginase [K01444; EC 3.5.1.26]
* 132780641: N(4)-(Beta-N-acetylglucosaminyl)-L-asparaginase- like [K01444; EC 3.5.1.26]
* GLB1 (132778588): beta-galactosidase [K12309; EC 3.2.1.23]
* MAN2B1 (132768734): lysosomal alpha-mannosidase [K12311; EC 3.2.1.24]
* 132770100: sialidase-3-like [K12357; EC 3.2.1.18]
* NEU4 (132770728): sialidase-4 [K12357; EC 3.2.1.18]
* 132772315: sialidase-3-like [K12357; EC 3.2.1.18]
* 132772316: sialidase-3-like [K12357; EC 3.2.1.18]
* 132772317: sialidase-3-like [K12357; EC 3.2.1.18]
* HEXA (132762389): beta-hexosaminidase subunit alpha [K12373; EC 3.2.1.52]
* HEXB (132767076): beta-hexosaminidase subunit beta isoform X1 [K12373; EC 3.2.1.52]
* HEXD (132768555): hexosaminidase D [K14459; EC 3.2.1.52]
* 132781927: hexosaminidase D-like [K14459; EC 3.2.1.52]
* GBA2 (132766795): non-lysosomal glucosylceramidase [K17108; EC 3.2.1.45]
